A KEGG organism pathway
Organism: Natrialba magadii (Prokaryotes > Archaea > Methanobacteriota > Natrialba)
Projected from a reference pathway through KEGG orthologs, so not all of it need apply to this organism.

## Reaction sequence 1
(1) L-Aspartate => 4-Phospho-L-aspartate. ATP + L-Aspartate <=> ADP + 4-Phospho-L-aspartate (R00480, EC 2.7.2.4). Catalysed by aspartate kinase: lysC (Nmag_1935).
(2) 4-Phospho-L-aspartate => L-Aspartate 4-semialdehyde. L-Aspartate 4-semialdehyde + Orthophosphate + NADP+ <=> 4-Phospho-L-aspartate + NADPH + H+ (R02291, EC 1.2.1.11). Catalysed by aspartate-semialdehyde dehydrogenase: asd (Nmag_0032).
(3) L-Aspartate 4-semialdehyde <=> L-Homoserine. L-Homoserine + NAD+ <=> L-Aspartate 4-semialdehyde + NADH + H+ (R01773, EC 1.1.1.3). Catalysed by homoserine dehydrogenase: hom (Nmag_2515). Alternatively: L-Homoserine + NADP+ <=> L-Aspartate 4-semialdehyde + NADPH + H+ (R01775, EC 1.1.1.3). Catalysed by homoserine dehydrogenase: hom.
(4) L-Homoserine => O-Phospho-L-homoserine. ATP + L-Homoserine <=> ADP + O-Phospho-L-homoserine (R01771, EC 2.7.1.39). Catalysed by homoserine kinase: thrB (Nmag_1251).
(5) O-Phospho-L-homoserine => L-Threonine. O-Phospho-L-homoserine + H2O <=> L-Threonine + Orthophosphate (R01466, EC 4.2.3.1). Catalysed by threonine synthase: thrC2 (Nmag_0830), thrC3 (Nmag_1068), thrC5 (Nmag_1424), thrC1 (Nmag_1755), Nmag_4007.

## Reaction sequence 2
(1) Glycine + Lipoylprotein <=> [Protein]-S8-aminomethyldihydrolipoyllysine + CO2 (R03425, EC 1.4.4.2). Catalysed by glycine cleavage system P protein (glycine dehydrogenase) subunit 1: gcvP1 (Nmag_0397); glycine cleavage system P protein (glycine dehydrogenase) subunit 2: gcvP2 (Nmag_0396).
(2) [Protein]-S8-aminomethyldihydrolipoyllysine + Tetrahydrofolate <=> Dihydrolipoylprotein + 5,10-Methylenetetrahydrofolate + Ammonia (R04125, EC 2.1.2.10). Catalysed by glycine cleavage system T protein (aminomethyltransferase): gcvT1 (Nmag_0716), Nmag_1501.
(3) Dihydrolipoylprotein => Lipoylprotein. Dihydrolipoylprotein + NAD+ <=> Lipoylprotein + NADH + H+ (R03815, EC 1.8.1.4). Catalysed by dihydrolipoyl dehydrogenase: lpdA1 (Nmag_1665).
(4) From the substrate of step 2: Glycine + Tetrahydrofolate => Ammonia + 5,10-Methylenetetrahydrofolate. Glycine + Tetrahydrofolate + NAD+ <=> 5,10-Methylenetetrahydrofolate + Ammonia + CO2 + NADH + H+ (R01221, EC 1.4.1.27). Catalysed by glycine cleavage system P protein (glycine dehydrogenase) subunit 1: gcvP1; glycine cleavage system P protein (glycine dehydrogenase) subunit 2: gcvP2; dihydrolipoyl dehydrogenase: lpdA1; glycine cleavage system T protein (aminomethyltransferase): gcvT1, Nmag_1501; glycine cleavage system H protein: gcvH (Nmag_0717).

## Reaction sequence 3 (genes listed for only part of it)
(1) Betaine => N,N-Dimethylglycine. Reaction R13016. No gene is listed for this step.
(2) N,N-Dimethylglycine => Sarcosine. Reaction R01564 or R01565 or R13028. No gene is listed for this step.
(3) Sarcosine => Glycine. Sarcosine + H2O + Oxygen <=> Glycine + Formaldehyde + Hydrogen peroxide (R00610, EC 1.5.3.1). Catalysed by sarcosine oxidase: soxA (Nmag_1323), Nmag_2632.
(4) Glycine <=> L-Serine. 5,10-Methylenetetrahydrofolate + Glycine + H2O <=> Tetrahydrofolate + L-Serine (R00945, EC 2.1.2.1). Catalysed by glycine hydroxymethyltransferase: glyA (Nmag_3305).
(5) L-Serine => Pyruvate. L-Serine <=> Pyruvate + Ammonia (R00220, EC 4.3.1.19). Catalysed by threonine dehydratase: ilvA1 (Nmag_1474), ilvA (Nmag_1915), ilvA2 (Nmag_3767).

## Reaction sequence 4 (genes listed for only part of it)
(1) 3-Phospho-D-glycerate <=> 3-Phosphonooxypyruvate. 3-Phospho-D-glycerate + NAD+ <=> 3-Phosphonooxypyruvate + NADH + H+ (R01513, EC 1.1.1.95). Catalysed by D-3-phosphoglycerate dehydrogenase / 2-oxoglutarate reductase: serA (Nmag_1887).
(2) 3-Phosphonooxypyruvate <=> O-Phospho-L-serine. Reaction R04173. No gene is listed for this step.
(3) O-Phospho-L-serine => L-Serine. O-Phospho-L-serine + H2O <=> L-Serine + Orthophosphate (R00582, EC 3.1.3.3). Catalysed by phosphoserine phosphatase: serB (Nmag_1886).

## Further reactions
L-Aspartate 4-semialdehyde => L-2,4-Diaminobutanoate. L-Glutamate + L-Aspartate 4-semialdehyde <=> 2-Oxoglutarate + L-2,4-Diaminobutanoate (R06977, EC 2.6.1.76). Catalysed by diaminobutyrate-2-oxoglutarate transaminase: Nmag_3784, Nmag_3950.
Ectoine => N(alpha)-Acetyl-L-2,4-diaminobutyrate. Ectoine + H2O <=> N(alpha)-Acetyl-L-2,4-diaminobutyrate (R09800, EC 3.5.4.44). Catalysed by ectoine hydrolase: Nmag_3760.
L-Cystathionine <=> L-Cysteine. L-Cystathionine + H2O <=> L-Cysteine + Ammonia + 2-Oxobutanoate (R01001, EC 4.4.1.1). Catalysed by cystathionine gamma-lyase: metB (Nmag_1099).
5-Hydroxyectoine <=> (2S,3S)-2-Acetamido-3-hydroxy-4-aminobutyrate. 5-Hydroxyectoine + H2O <=> (2S,3S)-2-Acetamido-3-hydroxy-4-aminobutyrate (R13638, EC 3.5.4.44). Catalysed by ectoine hydrolase: Nmag_3760.
L-Threonine <=> Glycine. L-Threonine <=> Glycine + Acetaldehyde (R00751, EC 4.1.2.48). Catalysed by threonine aldolase: ltaE (Nmag_1781).
Aminoacetone => Methylglyoxal. Aminoacetone + H2O + Oxygen <=> Methylglyoxal + Ammonia + Hydrogen peroxide (R02529, EC 1.4.3.4). Catalysed by monoamine oxidase: Nmag_2893.
Glycine <=> Glyoxylate. Glycine + 2-Oxoglutarate <=> Glyoxylate + L-Glutamate (R00372, EC 2.6.1.44). Catalysed by alanine-glyoxylate transaminase / serine-glyoxylate transaminase / serine-pyruvate transaminase: Nmag_0019.
Glycine <=> L-Allothreonine. L-Allothreonine <=> Glycine + Acetaldehyde (R06171, EC 4.1.2.48). Catalysed by threonine aldolase: ltaE.
L-Threonine => 2-Oxobutanoate. L-Threonine <=> 2-Oxobutanoate + Ammonia (R00996, EC 4.3.1.19). Catalysed by threonine dehydratase: ilvA1, ilvA, ilvA2.
L-Serine <=> Hydroxypyruvate. L-Serine + Pyruvate <=> Hydroxypyruvate + L-Alanine (R00585, EC 2.6.1.51). Catalysed by alanine-glyoxylate transaminase / serine-glyoxylate transaminase / serine-pyruvate transaminase: Nmag_0019.
L-Serine <=> Glycine. L-Serine + Glyoxylate <=> Hydroxypyruvate + Glycine (R00588, EC 2.6.1.45). Catalysed by alanine-glyoxylate transaminase / serine-glyoxylate transaminase / serine-pyruvate transaminase: Nmag_0019.
L-Serine => L-Tryptophan. L-Serine + Indoleglycerol phosphate <=> L-Tryptophan + D-Glyceraldehyde 3-phosphate + H2O (R02722, EC 4.2.1.20). Catalysed by tryptophan synthase alpha chain: trpA (Nmag_2816); tryptophan synthase beta chain: trpB2 (Nmag_2544), trpB1 (Nmag_2817).
D-Glycerate => 2-Phospho-D-glycerate. D-Glycerate + ATP <=> 2-Phospho-D-glycerate + ADP (R08572, EC 2.7.1.165). Catalysed by glycerate 2-kinase: Nmag_0806.
2-Phospho-D-glycerate <=> 3-Phospho-D-glycerate (R01518, EC 5.4.2.12). Catalysed by 2,3-bisphosphoglycerate-independent phosphoglycerate mutase: gpmI (Nmag_2266).

## Compounds on the reference map, across all species
CO2; Ammonia; Pyruvate; Glycine; Glyoxylate; L-Aspartate; L-Serine; L-Tryptophan; L-Cysteine; Tetrahydrofolate; 2-Oxobutanoate; Choline; 5,10-Methylenetetrahydrofolate; Hydroxypyruvate; L-Threonine; 3-Phospho-D-glycerate; Sarcosine; D-Glycerate; L-Homoserine; Creatine; 5-Aminolevulinate; L-Aspartate 4-semialdehyde; Methylglyoxal; Betaine aldehyde; Guanidinoacetate; 2-Phospho-D-glycerate; Betaine; D-Serine; 1,3-Diaminopropane; O-Phospho-L-serine; N,N-Dimethylglycine; O-Phospho-L-homoserine; [Protein]-S8-aminomethyldihydrolipoyllysine; Aminoacetone; Lipoylprotein; L-Cystathionine; Phosphatidylserine; Dihydrolipoylprotein; 4-Phospho-L-aspartate; (R)-1-Aminopropan-2-ol; 3-Phosphonooxypyruvate; L-2,4-Diaminobutanoate; L-2-Amino-3-oxobutanoic acid; L-Allothreonine; Ectoine; N(gamma)-Acetyldiaminobutyrate; 5-Hydroxyectoine; N(alpha)-Acetyl-L-2,4-diaminobutyrate

The pathway described above: Glycine, serine and threonine metabolism - Natrialba magadii
KEGG pathway nmg00260
Class: Metabolism > Amino acid metabolism

Serine is derived from 3-phospho-D-glycerate, an intermediate of glycolysis, and glycine is derived from serine. Threonine is an essential amino acid, which animals cannot synthesize. In bacteria and plants, threonine is derived from aspartate.

## Modules complete in this genome
Threonine biosynthesis, aspartate => homoserine => threonine (M00018)
Glycine cleavage system (M00621)

## Related pathways
Glycolysis / Gluconeogenesis; Citrate cycle (TCA cycle); Purine metabolism; Alanine, aspartate and glutamate metabolism; Cysteine and methionine metabolism; Valine, leucine and isoleucine biosynthesis; Lysine biosynthesis; Arginine and proline metabolism; Cyanoamino acid metabolism; D-Amino acid metabolism; Glycerophospholipid metabolism; Pyruvate metabolism; Glyoxylate and dicarboxylate metabolism; Propanoate metabolism; Methane metabolism; Porphyrin metabolism; Sulfur metabolism
